4 hydroxyphenylacetate catabolism in Chlorogloeopsis fritschii PCC 6912
Subsystem of EMBL GEMs Chlorogloeopsis fritschii PCC 6912, a genome-scale metabolic model of Chlorogloeopsis fritschii PCC 6912. It holds 3 reactions and 3 genes.
The model file names no subsystems; reactions are grouped by the subsystem or pathway that their identifiers have in BiGG, VMH, KEGG or MetaCyc, so a group may be only a fragment of its pathway.

reaction | equation | compartment | EC | gene rule | PMID
4 hydroxyphenylacetate 3 monooxygenase FADH2 | FADH2 + O2 + 4-Hydroxyphenylacetate -> FAD + H2O + 3-4-Dihydroxyphenylacetate | cytosol | 1.14.14.9 | - | -
3 4 dihydroxyphenylacetate 2 3 dioxygenase | O2 + 3-4-Dihydroxyphenylacetate -> H+ + 2-Hydroxy-5-carboxymethylmuconate-Semialdehyde | cytosol | 1.13.11.15 | WP_016878837.1 | -
5 carboxy 2 oxohept 3 enedioate decarboxylation | H+ + 5-Carboxy-2-oxohept-3-enedioate -> CO2 + 2-Hydroxyhepta-2-4-dienedioate | cytosol | - | WP_016874335.1 or WP_016875057.1 | -

Genes: WP_016878837.1, WP_016874335.1, WP_016875057.1